Organism: Beta vulgaris
Source: MapMan bin assignment (PLAZA 5.0)

Genes assigned to this bin (1):
- EL10Ac7g15913

MapMan bin: Lipid metabolism > fatty acid biosynthesis > mitochondrial fatty acid synthase (mtFAS) system > malonyl-CoA:ACP transacylase (MCAT)
Identifier: 5.1.5.4
Parent bin: Lipid metabolism > fatty acid biosynthesis > mitochondrial fatty acid synthase (mtFAS) system
